Heme O biosynthesis in Micromonospora yangpuensis

Class: Porphyrin-containing compound metabolism. Proteins placed by automatic annotation (unreviewed entries).

Sub-pathway: heme O from protoheme
Step 1 of 1: heme o synthase (EC 2.5.1.141). Genes: ctaB (GA0070617_3994, A0A1C6UYM8)
  heme b + (2E,6E)-farnesyl diphosphate + H2O = Fe(II)-heme o + diphosphate [RHEA:28070]
